Tryptophan metabolism - Bradyrhizobium yuanmingense CB1024
KEGG pathway byu00380
Organism: Bradyrhizobium yuanmingense CB1024 (Prokaryotes > Bacteria > Alphaproteobacteria > Hyphomicrobiales)
The steps and any description are KEGG's general ones. This genome's genes are matched to them by orthology.
Only part of this genome's gene assignments is listed here.
Class: Metabolism > Amino acid metabolism

Reactions:
3-Hydroxyanthranilate => Cinnavalininate. 2 3-Hydroxyanthranilate + 4 Oxygen <=> Cinnavalininate + 2 Superoxide + 2 Hydrogen peroxide + 2 H+ (R02670, EC 1.11.1.21). Catalysed by catalase-peroxidase: katG (N2605_35410).
3-Indoleacetonitrile => (Indol-3-yl)acetamide. (Indol-3-yl)acetamide <=> 3-Indoleacetonitrile + H2O (R04020, EC 4.2.1.84). Catalysed by nitrile hydratase subunit alpha: nthA (N2605_16915); nitrile hydratase subunit beta: nthB (N2605_16910).
2-Oxoadipate => Glutaryl-CoA. 2-Oxoadipate + CoA + NAD+ <=> Glutaryl-CoA + CO2 + NADH + H+ (R01933, EC 1.2.1.-). Catalysed by dihydrolipoyl dehydrogenase: lpdA (N2605_18080), lpdA (N2605_35785); 2-oxoglutarate dehydrogenase E2 component (dihydrolipoamide succinyltransferase): odhB (N2605_35770).
